EMBL GEMs Cellulophaga lytica DSM 7489: Cell Envelope Biosynthesis
Organism: Cellulophaga lytica DSM 7489
98 reactions and 28 genes.
The model file names no subsystems; reactions are grouped by the subsystem or pathway that their identifiers have in BiGG, VMH, KEGG or MetaCyc, so a group may be only a fragment of its pathway.

- Acetoacetyl-ACP + H+ + NADPH <=> (3R)-3-Hydroxyacyl-[acyl-carrier protein] + NADP+ in the cytosol. 3-oxoacyl-[acyl-carrier-protein] reductase (n-C4:0) (EC 1.1.1.100), encoded by CELLY_RS03620 or CELLY_RS07230 or fabG.
- (3R)-3-Hydroxyacyl-[acyl-carrier protein] => But-2-enoyl-[acyl-carrier protein] + H2O in the cytosol. 3-hydroxyacyl-[acyl-carrier-protein] dehydratase (n-C4:0) (EC 4.2.1.58), no gene assigned.
- But-2-enoyl-[acyl-carrier protein] + H+ + NADH => Butyryl-ACP (n-C4:0ACP) + NAD+ in the cytosol. Enoyl-[acyl-carrier-protein] reductase (NADH) (n-C4:0) (EC 2.3.1.-), encoded by CELLY_RS01070 or CELLY_RS16490.
- Butyryl-ACP (n-C4:0ACP) + H+ + Malonyl-[acyl-carrier protein] => 3-Oxohexanoyl-[acyl-carrier protein] + Acyl carrier protein + CO2 in the cytosol. 3-oxoacyl-[acyl-carrier-protein] synthase (n-C6:0) (EC 2.3.1.86), encoded by fabF or CELLY_RS06375.
- 3-Oxohexanoyl-[acyl-carrier protein] + H+ + NADPH <=> (R)-3-Hydroxyhexanoyl-[acyl-carrier protein] + NADP+ in the cytosol. 3-oxoacyl-[acyl-carrier-protein] reductase (n-C6:0) (EC 2.3.1.86), encoded by CELLY_RS03620 or CELLY_RS07230 or fabG.
- (R)-3-Hydroxyhexanoyl-[acyl-carrier protein] => H2O + Trans-Hex-2-enoyl-[acyl-carrier protein] in the cytosol. 3-hydroxyacyl-[acyl-carrier-protein] dehydratase (n-C6:0) (EC 4.2.1.59), no gene assigned.
- H+ + NADH + Trans-Hex-2-enoyl-[acyl-carrier protein] => Hexanoyl-ACP (n-C6:0ACP) + NAD+ in the cytosol. Enoyl-[acyl-carrier-protein] reductase (NADH) (n-C6:0) (EC 2.3.1.-), encoded by CELLY_RS01070 or CELLY_RS16490.
- H+ + Hexanoyl-ACP (n-C6:0ACP) + Malonyl-[acyl-carrier protein] => 3-Oxooctanoyl-[acyl-carrier protein] + Acyl carrier protein + CO2 in the cytosol. 3-oxoacyl-[acyl-carrier-protein] synthase (n-C8:0) (EC 2.3.1.86), encoded by fabF or CELLY_RS06375.
- 3-Oxooctanoyl-[acyl-carrier protein] + H+ + NADPH <=> (R)-3-Hydroxyoctanoyl-[acyl-carrier protein] + NADP+ in the cytosol. 3-oxoacyl-[acyl-carrier-protein] reductase (n-C8:0) (EC 2.3.1.86), encoded by CELLY_RS03620 or CELLY_RS07230 or fabG.
- (R)-3-Hydroxyoctanoyl-[acyl-carrier protein] => H2O + Trans-Oct-2-enoyl-[acyl-carrier protein] in the cytosol. 3-hydroxyacyl-[acyl-carrier-protein] dehydratase (n-C8:0) (EC 4.2.1.59), no gene assigned.
- H+ + NADH + Trans-Oct-2-enoyl-[acyl-carrier protein] => NAD+ + Octanoyl-ACP (n-C8:0ACP) in the cytosol. Enoyl-[acyl-carrier-protein] reductase (NADH) (n-C8:0) (EC 2.3.1.-), encoded by CELLY_RS01070 or CELLY_RS16490.
- H+ + Malonyl-[acyl-carrier protein] + Octanoyl-ACP (n-C8:0ACP) => 3-Oxodecanoyl-[acyl-carrier protein] + Acyl carrier protein + CO2 in the cytosol. 3-oxoacyl-[acyl-carrier-protein] synthase (n-C10:0) (EC 2.3.1.86), encoded by fabF or CELLY_RS06375.
- 3-Oxodecanoyl-[acyl-carrier protein] + H+ + NADPH <=> (R)-3-Hydroxydecanoyl-[acyl-carrier protein] + NADP+ in the cytosol. 3-oxoacyl-[acyl-carrier-protein] reductase (n-C10:0) (EC 2.3.1.86), encoded by CELLY_RS03620 or CELLY_RS07230 or fabG.
- (R)-3-Hydroxydecanoyl-[acyl-carrier protein] => H2O + Trans-Dec-2-enoyl-[acyl-carrier protein] in the cytosol. 3-hydroxyacyl-[acyl-carrier-protein] dehydratase (n-C10:0) (EC 4.2.1.59), no gene assigned.
- H+ + NADH + Trans-Dec-2-enoyl-[acyl-carrier protein] => Decanoyl-ACP (n-C10:0ACP) + NAD+ in the cytosol. Enoyl-[acyl-carrier-protein] reductase (NADH) (n-C10:0) (EC 2.3.1.-), encoded by CELLY_RS01070 or CELLY_RS16490.
- Decanoyl-ACP (n-C10:0ACP) + H+ + Malonyl-[acyl-carrier protein] => 3-Oxododecanoyl-[acyl-carrier protein] + Acyl carrier protein + CO2 in the cytosol. 3-oxoacyl-[acyl-carrier-protein] synthase (n-C12:0) (EC 2.3.1.86), encoded by fabF or CELLY_RS06375.
- 3-Oxododecanoyl-[acyl-carrier protein] + H+ + NADPH <=> (R)-3-Hydroxydodecanoyl-[acyl-carrier protein] + NADP+ in the cytosol. 3-oxoacyl-[acyl-carrier-protein] reductase (n-C12:0) (EC 2.3.1.86), encoded by CELLY_RS03620 or CELLY_RS07230 or fabG.
- (R)-3-Hydroxydodecanoyl-[acyl-carrier protein] => H2O + Trans-Dodec-2-enoyl-[acyl-carrier protein] in the cytosol. 3-hydroxyacyl-[acyl-carrier-protein] dehydratase (n-C12:0) (EC 4.2.1.59), no gene assigned.
- H+ + NADH + Trans-Dodec-2-enoyl-[acyl-carrier protein] => Dodecanoyl-ACP (n-C12:0ACP) + NAD+ in the cytosol. Enoyl-[acyl-carrier-protein] reductase (NADH) (n-C12:0) (EC 2.3.1.-), encoded by CELLY_RS01070 or CELLY_RS16490.
- Dodecanoyl-ACP (n-C12:0ACP) + H+ + Malonyl-[acyl-carrier protein] => 3-Oxotetradecanoyl-[acyl-carrier protein] + Acyl carrier protein + CO2 in the cytosol. 3-oxoacyl-[acyl-carrier-protein] synthase (n-C14:0) (EC 2.3.1.86), encoded by fabF or CELLY_RS06375.
- 3-Oxotetradecanoyl-[acyl-carrier protein] + H+ + NADPH <=> (R)-3-Hydroxytetradecanoyl-[acyl-carrier protein] + NADP+ in the cytosol. 3-oxoacyl-[acyl-carrier-protein] reductase (n-C14:0) (EC 2.3.1.86), encoded by CELLY_RS03620 or CELLY_RS07230 or fabG.
- (R)-3-Hydroxytetradecanoyl-[acyl-carrier protein] => H2O + Trans-Tetradec-2-enoyl-[acyl-carrier protein] in the cytosol. 3-hydroxyacyl-[acyl-carrier-protein] dehydratase (n-C14:0) (EC 4.2.1.59), no gene assigned.
- H+ + NADH + Trans-Tetradec-2-enoyl-[acyl-carrier protein] => Myristoyl-ACP (n-C14:0ACP) + NAD+ in the cytosol. Enoyl-[acyl-carrier-protein] reductase (NADH) (n-C14:0) (EC 2.3.1.-), encoded by CELLY_RS01070 or CELLY_RS16490.
- H+ + Malonyl-[acyl-carrier protein] + Myristoyl-ACP (n-C14:0ACP) => 3-Oxohexadecanoyl-[acyl-carrier protein] + Acyl carrier protein + CO2 in the cytosol. 3-oxoacyl-[acyl-carrier-protein] synthase (n-C16:0) (EC 2.3.1.86), encoded by fabF or CELLY_RS06375.
- 3-Oxohexadecanoyl-[acyl-carrier protein] + H+ + NADPH <=> R-3-hydroxypalmitoyl-[acyl-carrier protein] + NADP+ in the cytosol. 3-oxoacyl-[acyl-carrier-protein] reductase (n-C16:0) (EC 2.3.1.86), encoded by CELLY_RS03620 or CELLY_RS07230 or fabG.
- R-3-hydroxypalmitoyl-[acyl-carrier protein] => H2O + Trans-Hexadec-2-enoyl-[acyl-carrier protein] in the cytosol. 3-hydroxyacyl-[acyl-carrier-protein] dehydratase (n-C16:0) (EC 4.2.1.59), no gene assigned.
- H+ + NADH + Trans-Hexadec-2-enoyl-[acyl-carrier protein] => NAD+ + Palmitoyl-ACP (n-C16:0ACP) in the cytosol. Enoyl-[acyl-carrier-protein] reductase (NADH) (n-C16:0) (EC 1.3.1.9), encoded by CELLY_RS01070 or CELLY_RS16490.
- H+ + Malonyl-[acyl-carrier protein] + Palmitoyl-ACP (n-C16:0ACP) => 3-Oxooctadecanoyl-[acyl-carrier protein] + Acyl carrier protein + CO2 in the cytosol. 3-oxoacyl-[acyl-carrier-protein] synthase (n-C18:0) (EC 2.3.1.41), encoded by fabF or CELLY_RS06375.
- 3-Oxooctadecanoyl-[acyl-carrier protein] + H+ + NADPH <=> (R)-3-Hydroxyoctadecanoyl-[acyl-carrier protein] + NADP+ in the cytosol. 3-oxoacyl-[acyl-carrier-protein] reductase (n-C18:0) (EC 1.1.1.100), encoded by CELLY_RS03620 or CELLY_RS07230 or fabG.
- (R)-3-Hydroxyoctadecanoyl-[acyl-carrier protein] => H2O + Trans-octadec-2-enoyl-[acyl-carrier protein] in the cytosol. 3-hydroxyacyl-[acyl-carrier-protein] dehydratase (n-C18:0) (EC 4.2.1.61), no gene assigned.
- H+ + NADH + Trans-octadec-2-enoyl-[acyl-carrier protein] => NAD+ + Octadecanoyl-ACP (n-C18:0ACP) in the cytosol. Enoyl-[acyl-carrier-protein] reductase (NADH) (n-C18:0) (EC 1.3.1.9), encoded by CELLY_RS01070 or CELLY_RS16490.
- H+ + NADPH + Trans-octadec-2-enoyl-[acyl-carrier protein] => NADP+ + Octadecanoyl-ACP (n-C18:0ACP) in the cytosol. Enoyl-[acyl-carrier-protein] reductase (NADPH) (n-C18:0) (EC 1.3.1.10), encoded by CELLY_RS16490.
- Acyl carrier protein + ATP + Tetradecanoate (n-C14:0) => AMP + Myristoyl-ACP (n-C14:0ACP) + Diphosphate in the cytosol. Acyl-[acyl-carrier-protein] synthetase (n-C14:0) (EC 6.2.1.20), no gene assigned.
- H2O + Myristoyl-ACP (n-C14:0ACP) => Acyl carrier protein + H+ + Tetradecanoate (n-C14:0) in the cytosol. Fatty-acyl-ACP hydrolase (EC 3.1.2.14), encoded by CELLY_RS14150.
- Acyl carrier protein + ATP + Octadecanoate (n-C18:0) => AMP + Octadecanoyl-ACP (n-C18:0ACP) + Diphosphate in the cytosol. Acyl-[acyl-carrier-protein] synthetase  (n-C18:0) (EC 6.2.1.20), no gene assigned.
- Acyl carrier protein + ATP + Dodecanoate (n-C12:0) => AMP + Dodecanoyl-ACP (n-C12:0ACP) + Diphosphate in the cytosol. Acyl-[acyl-carrier-protein] synthetase  (n-C12:0) (EC 6.2.1.), no gene assigned.
- Acyl carrier protein + ATP + Decanoate (n-C10:0) => AMP + Decanoyl-ACP (n-C10:0ACP) + Diphosphate in the cytosol. Acyl-[acyl-carrier-protein] synthetase  (n-C10:0) (EC 6.2.1.20), no gene assigned.
- Decanoyl-ACP (n-C10:0ACP) + H2O => Acyl carrier protein + Decanoate (n-C10:0) + H+ in the cytosol. Fatty-acyl-ACP hydrolase (EC 3.1.2.21), encoded by CELLY_RS14150.
- Acyl carrier protein + ATP + Octanoate (n-C8:0) => AMP + Octanoyl-ACP (n-C8:0ACP) + Diphosphate in the cytosol. Acyl-[acyl-carrier-protein] synthetase  (n-C8:0) (EC 6.2.1.), no gene assigned.
- H2O + Octanoyl-ACP (n-C8:0ACP) => Acyl carrier protein + H+ + Octanoate (n-C8:0) in the cytosol. Fatty-acyl-ACP hydrolase (EC 3.1.2.21), encoded by CELLY_RS14150.
- H2O + Palmitoyl-ACP (n-C16:0ACP) => Acyl carrier protein + H+ + Hexadecanoate (n-C16:0) in the cytosol. Fatty-acyl-ACP hydrolase (EC 3.1.2.14), encoded by CELLY_RS14150.
- H+ + NADPH + Trans-Hexadec-2-enoyl-[acyl-carrier protein] => NADP+ + Palmitoyl-ACP (n-C16:0ACP) in the cytosol. Enoyl-[acyl-carrier-protein] reductase (NADPH) (n-C16:0) (EC 1.3.1.10), encoded by CELLY_RS16490.
- H+ + NADPH + Trans-Tetradec-2-enoyl-[acyl-carrier protein] => Myristoyl-ACP (n-C14:0ACP) + NADP+ in the cytosol. Enoyl-[acyl-carrier-protein] reductase (NADPH) (n-C14:0) (EC 2.3.1.86), encoded by CELLY_RS16490.
- H+ + NADPH + Trans-Dodec-2-enoyl-[acyl-carrier protein] => Dodecanoyl-ACP (n-C12:0ACP) + NADP+ in the cytosol. Enoyl-[acyl-carrier-protein] reductase (NADPH) (n-C12:0) (EC 2.3.1.86), encoded by CELLY_RS16490.
- H+ + NADPH + Trans-Dec-2-enoyl-[acyl-carrier protein] => Decanoyl-ACP (n-C10:0ACP) + NADP+ in the cytosol. Enoyl-[acyl-carrier-protein] reductase (NADPH) (n-C10:0) (EC 2.3.1.86), encoded by CELLY_RS16490.
- Trans-Dec-2-enoyl-[acyl-carrier protein] <=> Cis-dec-3-enoyl-[acyl-carrier protein] (n-C10:1) in the cytosol. Trans-2-decenoyl-ACP isomerase, no gene assigned.
- Cis-dec-3-enoyl-[acyl-carrier protein] (n-C10:1) + H+ + Malonyl-[acyl-carrier protein] => 3-oxo-cis-dodec-5-enoyl-[acyl-carrier protein] + Acyl carrier protein + CO2 in the cytosol. 3-oxoacyl-[acyl-carrier-protein] synthase (n-C12:1) (EC 2.3.1.41), encoded by fabF or CELLY_RS06375.
- 3-oxo-cis-dodec-5-enoyl-[acyl-carrier protein] + H+ + NADPH => (R)-3-hydroxy-cis-dodec-5-enoyl-[acyl-carrier protein] + NADP+ in the cytosol. 3-oxoacyl-[acyl-carrier-protein] reductase (n-C12:1) (EC 1.1.1.100), encoded by CELLY_RS03620 or CELLY_RS07230 or fabG.
- (R)-3-hydroxy-cis-dodec-5-enoyl-[acyl-carrier protein] => H2O + Trans-3-cis-5-dodecenoyl-[acyl-carrier protein] in the cytosol. 3-hydroxyacyl-[acyl-carrier-protein] dehydratase (n-C12:1) (EC 4.2.1.61), no gene assigned.
- H+ + NADH + Trans-3-cis-5-dodecenoyl-[acyl-carrier protein] => Cis-dodec-5-enoyl-[acyl-carrier protein] (n-C12:1) + NAD+ in the cytosol. Enoyl-[acyl-carrier-protein] reductase (NADH) (n-C12:1) (EC 1.3.1.9), encoded by CELLY_RS01070 or CELLY_RS16490.
- Cis-dodec-5-enoyl-[acyl-carrier protein] (n-C12:1) + H+ + Malonyl-[acyl-carrier protein] => 3-oxo-cis-myristol-7-eoyl-[acyl-carrier protein] + Acyl carrier protein + CO2 in the cytosol. 3-oxoacyl-[acyl-carrier-protein] synthase (n-C14:1) (EC 2.3.1.41), encoded by fabF or CELLY_RS06375.
- 3-oxo-cis-myristol-7-eoyl-[acyl-carrier protein] + H+ + NADPH => (R)-3-hydroxy-cis-myristol-7-eoyl-[acyl-carrier protein] + NADP+ in the cytosol. 3-oxoacyl-[acyl-carrier-protein] reductase (n-C14:1) (EC 1.1.1.100), encoded by CELLY_RS03620 or CELLY_RS07230 or fabG.
- (R)-3-hydroxy-cis-myristol-7-eoyl-[acyl-carrier protein] => H2O + Trans-3-cis-7-myristoleoyl-[acyl-carrier protein] in the cytosol. 3-hydroxyacyl-[acyl-carrier-protein] dehydratase (n-C14:1) (EC 4.2.1.61), no gene assigned.
- H+ + NADH + Trans-3-cis-7-myristoleoyl-[acyl-carrier protein] => NAD+ + Cis-tetradec-7-enoyl-[acyl-carrier protein] (n-C14:1) in the cytosol. Enoyl-[acyl-carrier-protein] reductase (NADH) (n-C14:1) (EC 1.3.1.9), encoded by CELLY_RS01070 or CELLY_RS16490.
- H+ + Malonyl-[acyl-carrier protein] + Cis-tetradec-7-enoyl-[acyl-carrier protein] (n-C14:1) => 3-oxo-cis-palm-9-eoyl-[acyl-carrier protein] + Acyl carrier protein + CO2 in the cytosol. 3-oxoacyl-[acyl-carrier-protein] synthase (n-C16:1) (EC 2.3.1.41), encoded by fabF or CELLY_RS06375.
- 3-oxo-cis-palm-9-eoyl-[acyl-carrier protein] + H+ + NADPH => (R)-3-hydroxy-cis-palm-9-eoyl-[acyl-carrier protein] + NADP+ in the cytosol. 3-oxoacyl-[acyl-carrier-protein] reductase (n-C16:1) (EC 1.1.1.100), encoded by CELLY_RS03620 or CELLY_RS07230 or fabG.
- (R)-3-hydroxy-cis-palm-9-eoyl-[acyl-carrier protein] => H2O + Trans-3-cis-9-palmitoleoyl-[acyl-carrier protein] in the cytosol. 3-hydroxyacyl-[acyl-carrier-protein] dehydratase (n-C16:1) (EC 4.2.1.61), no gene assigned.
- H+ + NADH + Trans-3-cis-9-palmitoleoyl-[acyl-carrier protein] => Cis-hexadec-9-enoyl-[acyl-carrier protein] (n-C16:1) + NAD+ in the cytosol. Enoyl-[acyl-carrier-protein] reductase (NADH) (n-C16:1) (EC 1.3.1.9), encoded by CELLY_RS01070 or CELLY_RS16490.
- H+ + Cis-hexadec-9-enoyl-[acyl-carrier protein] (n-C16:1) + Malonyl-[acyl-carrier protein] => 3-oxo-cis-vacc-11-enoyl-[acyl-carrier protein] + Acyl carrier protein + CO2 in the cytosol. 3-oxoacyl-[acyl-carrier-protein] synthase (n-C18:1) (EC 2.3.1.179), encoded by fabF or CELLY_RS06375.
- 3-oxo-cis-vacc-11-enoyl-[acyl-carrier protein] + H+ + NADPH => (R)-3-hydroxy-cis-vacc-11-enoyl-[acyl-carrier protein] + NADP+ in the cytosol. 3-oxoacyl-[acyl-carrier-protein] reductase (n-C18:1) (EC 1.1.1.100), encoded by CELLY_RS03620 or CELLY_RS07230 or fabG.
- (R)-3-hydroxy-cis-vacc-11-enoyl-[acyl-carrier protein] => H2O + Trans-3-cis-11-vacceoyl-[acyl-carrier protein] in the cytosol. 3-hydroxyacyl-[acyl-carrier-protein] dehydratase (n-C18:1) (EC 4.2.1.61), no gene assigned.
- H+ + NADH + Trans-3-cis-11-vacceoyl-[acyl-carrier protein] => NAD+ + Cis-octadec-11-enoyl-[acyl-carrier protein] (n-C18:1) in the cytosol. Enoyl-[acyl-carrier-protein] reductase (NADH) (n-C18:1) (EC 1.3.1.9), encoded by CELLY_RS01070 or CELLY_RS16490.
- H+ + NADPH + Trans-3-cis-11-vacceoyl-[acyl-carrier protein] => NADP+ + Cis-octadec-11-enoyl-[acyl-carrier protein] (n-C18:1) in the cytosol. Enoyl-[acyl-carrier-protein] reductase (NADPH) (n-C18:1) (EC 1.3.1.10), encoded by CELLY_RS16490.
- H2O + Cis-hexadec-9-enoyl-[acyl-carrier protein] (n-C16:1) => Acyl carrier protein + H+ + Hexadecenoate (n-C16:1) in the cytosol. Fatty-acyl-ACP hydrolase (EC 3.1.2.14), encoded by CELLY_RS14150.
- H+ + NADPH + Trans-3-cis-9-palmitoleoyl-[acyl-carrier protein] => Cis-hexadec-9-enoyl-[acyl-carrier protein] (n-C16:1) + NADP+ in the cytosol. Enoyl-[acyl-carrier-protein] reductase (NADPH) (n-C16:1) (EC 1.3.1.10), encoded by CELLY_RS16490.
- H+ + NADPH + Trans-3-cis-7-myristoleoyl-[acyl-carrier protein] => NADP+ + Cis-tetradec-7-enoyl-[acyl-carrier protein] (n-C14:1) in the cytosol. Enoyl-[acyl-carrier-protein] reductase (NADPH) (n-C14:1) (EC 1.3.1.10), encoded by CELLY_RS16490.
- H+ + NADPH + Trans-3-cis-5-dodecenoyl-[acyl-carrier protein] => Cis-dodec-5-enoyl-[acyl-carrier protein] (n-C12:1) + NADP+ in the cytosol. Enoyl-[acyl-carrier-protein] reductase (NADPH) (n-C12:1) (EC 1.3.1.10), encoded by CELLY_RS16490.
- H+ + NADPH + Trans-Oct-2-enoyl-[acyl-carrier protein] => NADP+ + Octanoyl-ACP (n-C8:0ACP) in the cytosol. Enoyl-[acyl-carrier-protein] reductase (NADPH) (n-C8:0) (EC 2.3.1.86), encoded by CELLY_RS16490.
- H+ + NADPH + Trans-Hex-2-enoyl-[acyl-carrier protein] => Hexanoyl-ACP (n-C6:0ACP) + NADP+ in the cytosol. Enoyl-[acyl-carrier-protein] reductase (NADPH) (n-C6:0) (EC 2.3.1.86), encoded by CELLY_RS16490.
- But-2-enoyl-[acyl-carrier protein] + H+ + NADPH => Butyryl-ACP (n-C4:0ACP) + NADP+ in the cytosol. Enoyl-[acyl-carrier-protein] reductase (NADPH) (n-C4:0) (EC 2.3.1.86), encoded by CELLY_RS16490.
- 2 D-Alanine + ATP <=> ADP + D-Alanyl-D-alanine + H+ + Phosphate in the cytosol. D-alanine-D-alanine ligase (reversible) (EC 6.3.2.4), encoded by CELLY_RS02850 or CELLY_RS04735.
- D-Alanyl-D-alanine + ATP + UDP-N-acetylmuramoyl-L-alanyl-D-gamma-glutamyl-meso-2,6-diaminopimelate => ADP + H+ + Phosphate + UDP-N-acetylmuramoyl-L-alanyl-D-glutamyl-meso-2,6-diaminopimeloyl-D-alanyl-D-alanine in the cytosol. UDP-N-acetylmuramoyl-L-alanyl-D-glutamyl-meso-2,6-diaminopimeloyl-D-alanyl-D-alanine synthetase (EC 6.3.2.10), encoded by CELLY_RS10395.
- Undecaprenyl phosphate + UDP-N-acetylmuramoyl-L-alanyl-D-glutamyl-meso-2,6-diaminopimeloyl-D-alanyl-D-alanine => Undecaprenyl-diphospho-N-acetylmuramoyl-L-alanyl-D-glutamyl-meso-2,6-diaminopimeloyl-D-alanyl-D-alanine + UMP in the cytosol. Phospho-N-acetylmuramoyl-pentapeptide-transferase (meso-2,6-diaminopimelate) (EC 2.7.8.13), encoded by mraY.
- UDP-N-acetyl-D-glucosamine + Undecaprenyl-diphospho-N-acetylmuramoyl-L-alanyl-D-glutamyl-meso-2,6-diaminopimeloyl-D-alanyl-D-alanine => H+ + Undecaprenyl-diphospho-N-acetylmuramoyl-(N-acetylglucosamine)-L-ala-D-glu-meso-2,6-diaminopimeloyl-D-ala-D-ala + UDP in the cytosol. UDP-N-acetylglucosamine-N-acetylmuramyl-(pentapeptide)pyrophosphoryl-undecaprenol N-acetylglucosamine transferase (EC 2.4.1.227), encoded by murG.
- H2O + Tetradecanoyl-CoA (n-C14:0CoA) => CoA + H+ + Tetradecanoate (n-C14:0) in the cytosol. Fatty-acid-CoA thioesterase (tetradecanoate) (EC 3.1.2.2), encoded by CELLY_RS07170.
- H2O + Palmitoyl-CoA (n-C16:0CoA) => CoA + H+ + Hexadecanoate (n-C16:0) in the cytosol. Fatty-acid-CoA thioesterase (hexadecanoate) (EC 3.1.2.22), encoded by CELLY_RS07170.
- H2O + Stearoyl-CoA (n-C18:0CoA) => CoA + H+ + Octadecanoate (n-C18:0) in the cytosol. Fatty-acid-CoA thioesterase (octadecanoate) (EC 3.1.2.2), no gene assigned.
- H2O + Octadecenoyl-CoA (n-C18:1CoA) => CoA + H+ + Octadecenoate (n-C18:1) in the cytosol. Fatty-acid-CoA thioesterase (octadecenoate), no gene assigned.
- ATP [cytosol] + CoA [cytosol] + H+ [periplasm] + Tetradecenoate (n-C14:1) [periplasm] => AMP [cytosol] + H+ [cytosol] + Diphosphate [cytosol] + Tetradecenoyl-CoA (n-C14:1CoA) [cytosol]. Fatty-acid-CoA ligase (tetradecenoate transport via vectoral Co-A coupling), no gene assigned.
- ATP [cytosol] + CoA [cytosol] + H+ [periplasm] + Hexadecenoate (n-C16:1) [periplasm] => AMP [cytosol] + H+ [cytosol] + Hexadecenoyl-CoA (n-C16:1CoA) [cytosol] + Diphosphate [cytosol]. Fatty-acid-CoA ligase (hexadecenoate transport via vectoral Co-A coupling), no gene assigned.
- H2O + Hexadecenoyl-CoA (n-C16:1CoA) => CoA + H+ + Hexadecenoate (n-C16:1) in the cytosol. Fatty-acid-CoA thioesterase (hexadecenoate), encoded by CELLY_RS07170.
- Acetyl-CoA + D-Glucosamine 1-phosphate => N-Acetyl-D-glucosamine 1-phosphate + CoA + H+ in the cytosol. Glucosamine-1-phosphate N-acetyltransferase (EC 2.3.1.157), encoded by CELLY_RS12910.
- N-Acetyl-D-glucosamine 1-phosphate + H+ + UTP => Diphosphate + UDP-N-acetyl-D-glucosamine in the cytosol. UDP-N-acetylglucosamine diphosphorylase (EC 2.7.7.23), encoded by CELLY_RS12910.
- Phosphoenolpyruvate + UDP-N-acetyl-D-glucosamine => Phosphate + UDP-N-acetyl-3-O-(1-carboxyvinyl)-D-glucosamine in the cytosol. UDP-N-acetylglucosamine 1-carboxyvinyltransferase (EC 2.5.1.7), encoded by murA.
- H+ + NADPH + UDP-N-acetyl-3-O-(1-carboxyvinyl)-D-glucosamine => NADP+ + UDP-N-acetylmuramate in the cytosol. UDP-N-acetylenolpyruvoylglucosamine reductase (EC 1.3.1.98), encoded by murB.
- L-Alanine + ATP + UDP-N-acetylmuramate => ADP + H+ + Phosphate + UDP-N-acetylmuramoyl-L-alanine in the cytosol. UDP-N-acetylmuramoyl-L-alanine synthetase (EC 6.3.2.8), encoded by murC.
- ATP + D-Glutamate + UDP-N-acetylmuramoyl-L-alanine => ADP + H+ + Phosphate + UDP-N-acetylmuramoyl-L-alanyl-D-glutamate in the cytosol. UDP-N-acetylmuramoyl-L-alanyl-D-glutamate synthetase (EC 6.3.2.9), encoded by murD.
- Meso-2,6-Diaminoheptanedioate + ATP + UDP-N-acetylmuramoyl-L-alanyl-D-glutamate => ADP + H+ + Phosphate + UDP-N-acetylmuramoyl-L-alanyl-D-gamma-glutamyl-meso-2,6-diaminopimelate in the cytosol. UDP-N-acetylmuramoyl-L-alanyl-D-glutamyl-meso-2,6-diaminopimelate synthetase (EC 6.3.2.13), encoded by CELLY_RS10140.
- D-Glucose 1-phosphate + H+ + UTP => Diphosphate + UDPglucose in the cytosol. UTP-glucose-1-phosphate uridylyltransferase (irreversible) (EC 2.7.7.9), encoded by CELLY_RS07025.
- H2O + 2 NAD+ + UDPglucose => 3 H+ + 2 NADH + UDP-D-glucuronate in the cytosol. UDPglucose 6-dehydrogenase (EC 1.1.1.22), encoded by WP_013620927.1 or CELLY_RS13285.
- D-Fructose 6-phosphate + L-Glutamine => D-Glucosamine 6-phosphate + L-Glutamate in the cytosol. Glutamine-fructose-6-phosphate transaminase (EC 2.6.1.16), encoded by glmS.
- D-Glucosamine 1-phosphate <=> D-Glucosamine 6-phosphate in the cytosol. Phosphoglucosamine mutase (EC 5.4.2.10), no gene assigned.
- D-Glutamate <=> L-Glutamate in the cytosol. Glutamate racemase (EC 5.1.1.3), encoded by murI.
- DTDP-4-dehydro-6-deoxy-L-mannose + H+ + NADPH => DTDP-L-rhamnose + NADP+ in the cytosol. DTDP-4-dehydrorhamnose reductase (EC 1.1.1.133), encoded by rfbD.
- H2O + Undecaprenyl diphosphate => H+ + Phosphate + Undecaprenyl phosphate in the cytosol. Undecaprenyl-diphosphatase, encoded by CELLY_RS04540.
- H2O + Undecaprenyl diphosphate => H+ + Phosphate + Undecaprenyl phosphate in the extracellular space. Undecaprenyl-diphosphatase (periplasm), encoded by CELLY_RS04540.
- GDP-D-mannose + H2O => GMP + 2 H+ + D-Mannose 1-phosphate in the cytosol. GDP-mannose phyrophosphatase (EC 3.6.1.21), no gene assigned.
- GDP + H+ + D-Mannose 1-phosphate => GDP-D-mannose + Phosphate in the cytosol. Mannose-1-phosphate guanylyltransferase (GDP) (EC 2.7.7.22), encoded by CELLY_RS10440.

Genes: CELLY_RS03620, CELLY_RS07230, fabG, fabF, CELLY_RS06375, CELLY_RS02850, CELLY_RS04735, CELLY_RS01070, CELLY_RS16490, CELLY_RS14150, CELLY_RS07170, CELLY_RS12910, CELLY_RS07025, glmS, murI, CELLY_RS10440, mraY, rfbD, CELLY_RS10140, murA, murG, murD, murC, murB, CELLY_RS04540, WP_013620927.1, CELLY_RS13285, CELLY_RS10395